A KEGG organism pathway
Organism: Arvicanthis niloticus (African grass rat) (Eukaryotes > Animals > Mammals > Rodents)
Derived from the reference map by orthology, which does not show that the pathway is active here.

Interactions and regulation (reference wiring, genes placed by orthology):
Rora/Rorb/Rorc is linked to Nfil3, Bmal1 and Cry2/Cry1 (relation type not given).
Creb1 is linked to Per1/Per2/Per3 (relation type not given).
Nr1d1/Nr1d2 is linked to Nfil3, Bmal1 and Cry2/Cry1 (relation type not given).
Nfil3 is linked to Rora/Rorb/Rorc, Nr1d1/Nr1d2 and Per1/Per2/Per3 (relation type not given).
Bhlhe40/Bhlhe41 is linked to Bmal1 (relation type not given).
Dbp is linked to Rora/Rorb/Rorc, Nr1d1/Nr1d2 and Per1/Per2/Per3 (relation type not given).
The complex of Cry2/Cry1 + Per2 + Csnk1d/Csnk1e is linked to the complex of Bmal1 + Clock/Npas2 (relation type not given).
The complex of Bmal1 + Clock/Npas2 is linked to Cry2/Cry1, Per1/Per2/Per3, Bhlhe40/Bhlhe41, Dbp and Nr1d1/Nr1d2 (relation type not given).
Csnk1d/Csnk1e is linked to Per1/Per2/Per3 (relation type not given).
The complex of Rbx1/Cul1/Skp1 + Btrc/Fbxw11 is linked to Per1/Per2/Per3 (relation type not given).
The complex of Rbx1/Cul1/Skp1 + 117714199 [FBXL21] is linked to Cry2/Cry1 (relation type not given).
117714199 [FBXL21] is linked to Fbxl3 (relation type not given).
The complex of Rbx1/Cul1/Skp1 + Fbxl3 is linked to Cry2/Cry1 (relation type not given).
Prkaa2 group (Prkaa2, Prkaa1, Prkab1, Prkab2, Prkag3, Prkag1, Prkag2) is linked to Cry2/Cry1 (relation type not given).

Genes:
Clock (117712510): circadian locomoter output cycles protein kaput isoform X1 [K02223; EC 2.3.1.48]
Cry2 (117704101): cryptochrome [K02295]
Cry1 (143435992): cryptochrome [K02295]
Bmal1 (117710229): basic helix-loop-helix ARNT-like protein 1 isoform X1 [K02296]
Per2 (117722427): period circadian protein 2 [K02633]
Skp1 (117710775): S-phase kinase-associated protein 1 [K03094]
Cul1 (117720943): cullin-1 [K03347]
Btrc (117705027): F-box/WD repeat-containing protein 1A isoform X5 [K03362]
Fbxw11 (117710174): F-box/WD repeat-containing protein 11 isoform X1 [K03362]
Nr1d1 (117710612): nuclear receptor subfamily 1 group D member 1 [K03728]
Bhlhe40 (117715174): class E basic helix-loop-helix protein 40 [K03729]
Bhlhe41 (117715269): class E basic helix-loop-helix protein 41 [K03730]
Rbx1 (117719097): E3 ubiquitin-protein ligase RBX1 [K03868; EC 2.3.2.32]
Creb1 (117705049): cyclic AMP-responsive element-binding protein 1 isoform X1 [K05870]
Prkaa2 (117708512): 5'-AMP-activated protein kinase catalytic subunit alpha-2 isoform X1 [K07198; EC 2.7.11.31]
Prkaa1 (117723868): 5'-AMP-activated protein kinase catalytic subunit alpha-1 isoform X1 [K07198; EC 2.7.11.31]
Prkab1 (117698037): 5'-AMP-activated protein kinase subunit beta-1 [K07199]
Prkab2 (117707094): 5'-AMP-activated protein kinase subunit beta-2 isoform X1 [K07199]
Prkab1 (143437643): 5'-AMP-activated protein kinase subunit beta-1 [K07199]
Prkag3 (117705444): 5'-AMP-activated protein kinase subunit gamma-3 isoform X2 [K07200]
Prkag1 (117719091): 5'-AMP-activated protein kinase subunit gamma-1 isoform X1 [K07200]
Prkag2 (117720702): 5'-AMP-activated protein kinase subunit gamma-2 isoform X1 [K07200]
Nr1d2 (117705217): nuclear receptor subfamily 1 group D member 2 [K08531]
Rora (117699862): nuclear receptor ROR-alpha isoform X1 [K08532]
Rora (143439721): nuclear receptor ROR-alpha isoform X1 [K08532]
Rorb (117706455): nuclear receptor ROR-beta isoform X1 [K08533]
Rorc (117707774): nuclear receptor ROR-gamma isoform X2 [K08534]
Csnk1d (117711269): casein kinase I isoform X2 [K08959; EC 2.7.11.1]
Csnk1e (117718618): casein kinase I isoform X2 [K08960; EC 2.7.11.1]
Npas2 (117722411): neuronal PAS domain-containing protein 2 isoform X1 [K09026]
Dbp (117707404): D site-binding protein isoform X1 [K09056]
Nfil3 (117714338): nuclear factor interleukin-3-regulated protein [K09059]
Fbxl3 (117705023): F-box/LRR-repeat protein 3 [K10269]
117714199: F-box/LRR-repeat protein 21 isoform X2 [K10287]
Per1 (117711476): period circadian protein 1 [K21944]
Per3 (117708342): period circadian protein 3 [K21945]

This pathway is Circadian rhythm - Arvicanthis niloticus (African grass rat).
KEGG pathway anu04710
Class: Organismal Systems > Environmental adaptation
